A KEGG organism pathway
Organism: Athalia rosae (coleseed sawfly) (Eukaryotes > Animals > Insects > Hymenoptera)
The steps and any description are KEGG's general ones. This genome's genes are matched to them by orthology.

Reactions
  2-Oxo-3-hydroxy-4-phosphobutanoate <=> O-Phospho-4-hydroxy-L-threonine. O-Phospho-4-hydroxy-L-threonine + 2-Oxoglutarate <=> 2-Oxo-3-hydroxy-4-phosphobutanoate + L-Glutamate (R05085, EC 2.6.1.52). Catalysed by phosphoserine aminotransferase: 105688631.
  Pyridoxine phosphate => Pyridoxal phosphate. Pyridoxine phosphate + Oxygen <=> Hydrogen peroxide + Pyridoxal phosphate (R00278, EC 1.4.3.5). Catalysed by pyridoxamine 5'-phosphate oxidase: 105693770, 105691203.
  Pyridoxal => Pyridoxal phosphate. ATP + Pyridoxal <=> ADP + Pyridoxal phosphate (R00174, EC 2.7.1.35). Catalysed by pyridoxine kinase: Pdxk (105692638).
  Pyridoxal phosphate => Pyridoxal. Pyridoxal phosphate + H2O <=> Pyridoxal + Orthophosphate (R00173, EC 3.1.3.74). Catalysed by pyridoxal phosphate phosphatase PHOSPHO2: 105687217.
  Pyridoxine <=> Pyridoxal. Pyridoxine + Oxygen <=> Pyridoxal + Hydrogen peroxide (R01711, EC 1.4.3.5). Catalysed by pyridoxamine 5'-phosphate oxidase: 105693770, 105691203.
  Pyridoxine => Pyridoxine phosphate. ATP + Pyridoxine <=> ADP + Pyridoxine phosphate (R01909, EC 2.7.1.35). Catalysed by pyridoxine kinase: Pdxk.
  Pyridoxine phosphate => Pyridoxine. Pyridoxine + Orthophosphate <=> Pyridoxine phosphate + H2O (R01911, EC 3.1.3.74). Catalysed by pyridoxal phosphate phosphatase PHOSPHO2: 105687217.
  Pyridoxamine phosphate => Pyridoxal phosphate. Pyridoxamine phosphate + H2O + Oxygen <=> Pyridoxal phosphate + Ammonia + Hydrogen peroxide (R00277, EC 1.4.3.5). Catalysed by pyridoxamine 5'-phosphate oxidase: 105693770, 105691203.
  Pyridoxamine <=> Pyridoxal. Pyridoxamine + H2O + Oxygen <=> Pyridoxal + Ammonia + Hydrogen peroxide (R01710, EC 1.4.3.5). Catalysed by pyridoxamine 5'-phosphate oxidase: 105693770, 105691203.
  Pyridoxamine => Pyridoxamine phosphate. ATP + Pyridoxamine <=> ADP + Pyridoxamine phosphate (R02493, EC 2.7.1.35). Catalysed by pyridoxine kinase: Pdxk.
  Pyridoxamine phosphate => Pyridoxamine. Pyridoxamine + Orthophosphate <=> Pyridoxamine phosphate + H2O (R02494, EC 3.1.3.74). Catalysed by pyridoxal phosphate phosphatase PHOSPHO2: 105687217.

The pathway described above: Vitamin B6 metabolism - Athalia rosae (coleseed sawfly)
KEGG pathway aroa00750
Class: Metabolism > Metabolism of cofactors and vitamins
